Oxidative phosphorylation - Nitrosococcus halophilus
KEGG pathway nhl00190
Organism: Nitrosococcus halophilus (Prokaryotes > Bacteria > other Gammaproteobacteria > Nitrosococcus)
Derived from the reference map by orthology, which does not show that the pathway is active here.
Class: Metabolism > Energy metabolism

[Reactions]
Succinate + Quinone => Fumarate + Hydroquinone. Quinone + Succinate <=> Hydroquinone + Fumarate (R02164, EC 1.3.5.1). Catalysed by succinate dehydrogenase flavoprotein subunit: Nhal_0708; succinate dehydrogenase iron-sulfur subunit: Nhal_0709; succinate dehydrogenase cytochrome b subunit: Nhal_0706; succinate dehydrogenase membrane anchor subunit: Nhal_0707.
Ubiquinone + NADH + H+ => Ubiquinol + NAD+. Ubiquinone + NADH + H+ + 4 H+ <=> Ubiquinol + NAD+ + 4 H+ (R11945, EC 7.1.1.2). Catalysed by NADH-quinone oxidoreductase subunit A: Nhal_2142, Nhal_3700; NADH-quinone oxidoreductase subunit B: Nhal_2141, Nhal_3699; NADH-quinone oxidoreductase subunit C: Nhal_3698; NADH-quinone oxidoreductase subunit D: Nhal_3697; NADH-quinone oxidoreductase subunit E: Nhal_2138, Nhal_3696; NADH-quinone oxidoreductase subunit F: Nhal_2137, Nhal_3695; NADH-quinone oxidoreductase subunit G: Nhal_2136, Nhal_3694; NADH-quinone oxidoreductase subunit H: Nhal_2135, Nhal_3693; NADH-quinone oxidoreductase subunit I: Nhal_2134, Nhal_3692; NADH-quinone oxidoreductase subunit J: Nhal_2133, Nhal_3691; NADH-quinone oxidoreductase subunit K: Nhal_2132, Nhal_3690; NADH-quinone oxidoreductase subunit L: Nhal_2131, Nhal_3689; NADH-quinone oxidoreductase subunit M: Nhal_2130, Nhal_2893, Nhal_2894, Nhal_2897, Nhal_3688; NADH-quinone oxidoreductase subunit N: Nhal_2129, Nhal_3687; NADH-quinone oxidoreductase subunit C/D: Nhal_2140.

[Other genes on the map]
Nhal_0005: FAD-dependent pyridine nucleotide-disulfide oxidoreductase [K03885; EC 1.6.5.9]
Nhal_0061: cytochrome c oxidase, subunit II [K02275; EC 7.1.1.9]
Nhal_0062: cytochrome c oxidase, subunit I [K02274; EC 7.1.1.9]
Nhal_0063: cytochrome c oxidase assembly protein CtaG/Cox11 [K02258]
Nhal_0064: Cytochrome-c oxidase [K02276; EC 7.1.1.9]
Nhal_0068: cytochrome oxidase assembly [K02259; EC 1.17.99.9]
Nhal_0069: protoheme IX farnesyltransferase [K02257; EC 2.5.1.141]
Nhal_0417: cytochrome c oxidase subunit II [K02275; EC 7.1.1.9]
Nhal_0418: cytochrome c oxidase subunit I [K02274; EC 7.1.1.9]
Nhal_0777: H+-ATPase, subunit H [K02107]
Nhal_0778: H+transporting two-sector ATPase C (AC39) subunit [K02119]
Nhal_0779: V-type ATPase 116 kDa subunit [K02123]
Nhal_0780: H+transporting two-sector ATPase C subunit [K02124]
Nhal_0782: H+transporting two-sector ATPase E subunit [K02121]
Nhal_0783: H(+)-transporting two-sector ATPase [K02117; EC 7.1.2.2, 7.2.2.1]
Nhal_0784: H(+)-transporting two-sector ATPase [K02118]
Nhal_0785: V-type ATPase, D subunit [K02120]
Nhal_1904: alternate F1F0 ATPase, F1 subunit gamma [K02115]
Nhal_1905: alternate F1F0 ATPase, F1 subunit alpha [K02111; EC 7.1.2.2, 7.2.2.1]
Nhal_1906: alternate F1F0 ATPase, F0 subunit B [K02109]
Nhal_1907: alternate F1F0 ATPase, F0 subunit C [K02110]
Nhal_1908: alternate F1F0 ATPase, F0 subunit A [K02108]
Nhal_1950: ATP synthase F1, epsilon subunit [K02114]
Nhal_1951: alternate F1F0 ATPase, F1 subunit beta [K02112; EC 7.1.2.2, 7.2.2.1]
Nhal_2146: cytochrome bd ubiquinol oxidase subunit I [K00425; EC 7.1.1.7]
Nhal_2147: cytochrome d ubiquinol oxidase, subunit II [K00426; EC 7.1.1.7]
Nhal_2158: Inorganic diphosphatase [K01507; EC 3.6.1.1]
Nhal_2235: ATP synthase gamma subunit C-terminus [K02115]
Nhal_2236: ATP synthase F1, alpha subunit [K02111; EC 7.1.2.2, 7.2.2.1]
Nhal_2237: H+transporting two-sector ATPase B/B' subunit [K02109]
Nhal_2238: ATP synthase F0, C subunit [K02110]
Nhal_2239: ATP synthase F0, A subunit [K02108]
Nhal_2241: H+transporting two-sector ATPase delta/epsilon subunit [K02114]
Nhal_2242: ATP synthase F1, beta subunit [K02112; EC 7.1.2.2, 7.2.2.1]
Nhal_2311: Polyphosphate kinase [K00937; EC 2.7.4.1]
Nhal_2609: cytochrome c oxidase, subunit II [K02275; EC 7.1.1.9]
Nhal_2610: cytochrome c oxidase, subunit I [K02274; EC 7.1.1.9]
Nhal_2611: cytochrome c oxidase subunit III [K02276; EC 7.1.1.9]
Nhal_2612: caa(3)-type oxidase, subunit IV [K02277; EC 7.1.1.9]
Nhal_3041: cytochrome c oxidase, subunit II [K02275; EC 7.1.1.9]
Nhal_3042: cytochrome c oxidase, subunit I [K15408; EC 7.1.1.9]
Nhal_3860: ubiquinol-cytochrome c reductase, iron-sulfur subunit [K00411; EC 7.1.1.8]
Nhal_3861: Cytochrome b/b6 domain protein [K00412]
Nhal_3862: cytochrome c1 [K00413]
Nhal_3945: ATP synthase F1, epsilon subunit [K02114]
Nhal_3946: ATP synthase F1, beta subunit [K02112; EC 7.1.2.2, 7.2.2.1]
Nhal_3947: ATP synthase F1, gamma subunit [K02115]
Nhal_3948: ATP synthase F1, alpha subunit [K02111; EC 7.1.2.2, 7.2.2.1]
Nhal_3949: ATP synthase F1, delta subunit [K02113]
Nhal_3950: ATP synthase F0, B subunit [K02109]
Nhal_3951: ATP synthase F0, C subunit [K02110]
Nhal_3952: ATP synthase F0, A subunit [K02108]

[Compounds on the reference map, across all species]
H2O; ATP; NAD+; NADH; Oxygen; ADP; Orthophosphate; Diphosphate; Succinate; H+; Fumarate; Triphosphate

[Modules complete in this genome]
NADH:quinone oxidoreductase, prokaryotes (M00144)
Succinate dehydrogenase, prokaryotes (M00149)
Cytochrome bc1 complex respiratory unit (M00151)
Cytochrome c oxidase, prokaryotes (M00155)
F-type ATPase, prokaryotes and chloroplasts (M00157)
